# WALNUT_00013395 targets

Organism: Juglans regia
Source: PlantRegMap
Method: promoter scan with the factor's binding motif, no further support

Genes with the motif in their promoter (446):
WALNUT_00000008, WALNUT_00000088, WALNUT_00000102, WALNUT_00000159, WALNUT_00000254, WALNUT_00000262, WALNUT_00000312, WALNUT_00000322, WALNUT_00000335, WALNUT_00000336, WALNUT_00000428, WALNUT_00000468, WALNUT_00000499, WALNUT_00000605, WALNUT_00000639, WALNUT_00000644, WALNUT_00000659, WALNUT_00000670, WALNUT_00000685, WALNUT_00000756, WALNUT_00000809, WALNUT_00000833, WALNUT_00000918, WALNUT_00001121, WALNUT_00001204,
WALNUT_00001295, WALNUT_00001684, WALNUT_00001720, WALNUT_00001944, WALNUT_00001963, WALNUT_00001968, WALNUT_00002013, WALNUT_00002014, WALNUT_00002042, WALNUT_00002088, WALNUT_00002089, WALNUT_00002104, WALNUT_00002168, WALNUT_00002190, WALNUT_00002210, WALNUT_00002406, WALNUT_00002448, WALNUT_00002475, WALNUT_00002537, WALNUT_00002823, WALNUT_00002851, WALNUT_00002921, WALNUT_00002934, WALNUT_00003047, WALNUT_00003356,
WALNUT_00003639, WALNUT_00003707, WALNUT_00003782, WALNUT_00003790, WALNUT_00003861, WALNUT_00003891, WALNUT_00003922, WALNUT_00003976, WALNUT_00004033, WALNUT_00004172, WALNUT_00004422, WALNUT_00004743, WALNUT_00004746, WALNUT_00004756, WALNUT_00004834, WALNUT_00004872, WALNUT_00005051, WALNUT_00005053, WALNUT_00005076, WALNUT_00005101, WALNUT_00005161, WALNUT_00005166, WALNUT_00005179, WALNUT_00005190, WALNUT_00005280,
WALNUT_00005308, WALNUT_00005313, WALNUT_00005339, WALNUT_00005481, WALNUT_00005522, WALNUT_00005525, WALNUT_00005531, WALNUT_00005536, WALNUT_00005612, WALNUT_00005874, WALNUT_00005933, WALNUT_00005959, WALNUT_00006040, WALNUT_00006194, WALNUT_00006297, WALNUT_00006311, WALNUT_00006343, WALNUT_00006387, WALNUT_00006401, WALNUT_00006452, WALNUT_00006461, WALNUT_00006666, WALNUT_00006694, WALNUT_00006696, WALNUT_00007032,
WALNUT_00007117, WALNUT_00007125, WALNUT_00007166, WALNUT_00007283, WALNUT_00007285, WALNUT_00007448, WALNUT_00007481, WALNUT_00007487, WALNUT_00007552, WALNUT_00007618, WALNUT_00007621, WALNUT_00007870, WALNUT_00007885, WALNUT_00007891, WALNUT_00007963, WALNUT_00008068, WALNUT_00008082, WALNUT_00008389, WALNUT_00008419, WALNUT_00008516, WALNUT_00008628, WALNUT_00008655, WALNUT_00008681, WALNUT_00008721, WALNUT_00008808,
WALNUT_00008809, WALNUT_00008847, WALNUT_00008999, WALNUT_00009026, WALNUT_00009027, WALNUT_00009120, WALNUT_00009236, WALNUT_00009310, WALNUT_00009320, WALNUT_00009379, WALNUT_00009563, WALNUT_00009624, WALNUT_00009641, WALNUT_00009650, WALNUT_00009674, WALNUT_00009682, WALNUT_00009744, WALNUT_00009779, WALNUT_00009786, WALNUT_00009894, WALNUT_00009901, WALNUT_00009928, WALNUT_00009970, WALNUT_00010026, WALNUT_00010123,
WALNUT_00010173, WALNUT_00010287, WALNUT_00010294, WALNUT_00010624, WALNUT_00010701, WALNUT_00010706, WALNUT_00010719, WALNUT_00010732, WALNUT_00010783, WALNUT_00010799, WALNUT_00010834, WALNUT_00010855, WALNUT_00010886, WALNUT_00010893, WALNUT_00010904, WALNUT_00010914, WALNUT_00010962, WALNUT_00011010, WALNUT_00011060, WALNUT_00011107, WALNUT_00011116, WALNUT_00011143, WALNUT_00011168, WALNUT_00011255, WALNUT_00011256,
WALNUT_00011380, WALNUT_00011433, WALNUT_00011532, WALNUT_00011625, WALNUT_00011662, WALNUT_00011671, WALNUT_00011799, WALNUT_00012000, WALNUT_00012005, WALNUT_00012086, WALNUT_00012211, WALNUT_00012227, WALNUT_00012236, WALNUT_00012574, WALNUT_00012576, WALNUT_00012580, WALNUT_00012602, WALNUT_00012695, WALNUT_00012716, WALNUT_00012828, WALNUT_00012911, WALNUT_00013080, WALNUT_00013083, WALNUT_00013087, WALNUT_00013092,
WALNUT_00013161, WALNUT_00013198, WALNUT_00013217, WALNUT_00013300, WALNUT_00013321, WALNUT_00013355, WALNUT_00013421, WALNUT_00013445, WALNUT_00013539, WALNUT_00013663, WALNUT_00013667, WALNUT_00013861, WALNUT_00014053, WALNUT_00014059, WALNUT_00014087, WALNUT_00014149, WALNUT_00014176, WALNUT_00014429, WALNUT_00014492, WALNUT_00014566, WALNUT_00014632, WALNUT_00014636, WALNUT_00014681, WALNUT_00014754, WALNUT_00014812,
WALNUT_00014827, WALNUT_00014880, WALNUT_00014890, WALNUT_00015043, WALNUT_00015045, WALNUT_00015046, WALNUT_00015106, WALNUT_00015274, WALNUT_00015301, WALNUT_00015311, WALNUT_00015348, WALNUT_00015415, WALNUT_00015423, WALNUT_00015620, WALNUT_00015647, WALNUT_00015707, WALNUT_00015723, WALNUT_00015768, WALNUT_00015788, WALNUT_00015888, WALNUT_00015962, WALNUT_00016133, WALNUT_00016146, WALNUT_00016174, WALNUT_00016175,
WALNUT_00016185, WALNUT_00016284, WALNUT_00016317, WALNUT_00016505, WALNUT_00016514, WALNUT_00016657, WALNUT_00016680, WALNUT_00016696, WALNUT_00016750, WALNUT_00016827, WALNUT_00017048, WALNUT_00017061, WALNUT_00017244, WALNUT_00017418, WALNUT_00017537, WALNUT_00017538, WALNUT_00017539, WALNUT_00017554, WALNUT_00017557, WALNUT_00017598, WALNUT_00017740, WALNUT_00017767, WALNUT_00017786, WALNUT_00017816, WALNUT_00017842,
WALNUT_00017851, WALNUT_00017924, WALNUT_00018066, WALNUT_00018078, WALNUT_00018083, WALNUT_00018107, WALNUT_00018147, WALNUT_00018169, WALNUT_00018349, WALNUT_00018411, WALNUT_00018652, WALNUT_00018762, WALNUT_00018825, WALNUT_00018833, WALNUT_00018846, WALNUT_00018865, WALNUT_00018918, WALNUT_00018932, WALNUT_00019004, WALNUT_00019062, WALNUT_00019066, WALNUT_00019091, WALNUT_00019140, WALNUT_00019231, WALNUT_00019374,
WALNUT_00019392, WALNUT_00019396, WALNUT_00019398, WALNUT_00019501, WALNUT_00019602, WALNUT_00019671, WALNUT_00019683, WALNUT_00019700, WALNUT_00019879, WALNUT_00020069, WALNUT_00020179, WALNUT_00020183, WALNUT_00020211, WALNUT_00020226, WALNUT_00020261, WALNUT_00020359, WALNUT_00020377, WALNUT_00020431, WALNUT_00020529, WALNUT_00020542, WALNUT_00020564, WALNUT_00020571, WALNUT_00020584, WALNUT_00020662, WALNUT_00020720,
WALNUT_00020995, WALNUT_00021027, WALNUT_00021064, WALNUT_00021235, WALNUT_00021297, WALNUT_00021368, WALNUT_00021493, WALNUT_00021494, WALNUT_00021600, WALNUT_00021736, WALNUT_00021747, WALNUT_00021833, WALNUT_00021855, WALNUT_00022099, WALNUT_00022391, WALNUT_00022595, WALNUT_00022616, WALNUT_00022726, WALNUT_00022754, WALNUT_00022796, WALNUT_00022906, WALNUT_00023022, WALNUT_00023096, WALNUT_00023197, WALNUT_00023208,
WALNUT_00023259, WALNUT_00023270, WALNUT_00023387, WALNUT_00023511, WALNUT_00023586, WALNUT_00023602, WALNUT_00023624, WALNUT_00023630, WALNUT_00023654, WALNUT_00023756, WALNUT_00023777, WALNUT_00023802, WALNUT_00023968, WALNUT_00024047, WALNUT_00024126, WALNUT_00024337, WALNUT_00024358, WALNUT_00024394, WALNUT_00024461, WALNUT_00024479, WALNUT_00024521, WALNUT_00024679, WALNUT_00024680, WALNUT_00024681, WALNUT_00024845,
WALNUT_00025024, WALNUT_00025068, WALNUT_00025236, WALNUT_00025253, WALNUT_00025749, WALNUT_00026070, WALNUT_00026071, WALNUT_00026122, WALNUT_00026285, WALNUT_00026298, WALNUT_00026388, WALNUT_00026452, WALNUT_00026499, WALNUT_00026513, WALNUT_00026518, WALNUT_00026571, WALNUT_00026599, WALNUT_00026980, WALNUT_00026988, WALNUT_00027200, WALNUT_00027285, WALNUT_00027402, WALNUT_00027453, WALNUT_00027476, WALNUT_00027648,
WALNUT_00027729, WALNUT_00027767, WALNUT_00027788, WALNUT_00027810, WALNUT_00027877, WALNUT_00027980, WALNUT_00027988, WALNUT_00027989, WALNUT_00028245, WALNUT_00028575, WALNUT_00028605, WALNUT_00028608, WALNUT_00028738, WALNUT_00028909, WALNUT_00028984, WALNUT_00029134, WALNUT_00029253, WALNUT_00029320, WALNUT_00029345, WALNUT_00029473, WALNUT_00029543, WALNUT_00029579, WALNUT_00029696, WALNUT_00029721, WALNUT_00029876,
WALNUT_00030025, WALNUT_00030171, WALNUT_00030191, WALNUT_00030192, WALNUT_00030200, WALNUT_00030223, WALNUT_00030288, WALNUT_00030366, WALNUT_00030420, WALNUT_00030519, WALNUT_00030523, WALNUT_00030761, WALNUT_00030997, WALNUT_00031437, WALNUT_00031448, WALNUT_00031482, WALNUT_00031497, WALNUT_00031526, WALNUT_00031836, WALNUT_00031862, WALNUT_00032333
